A KEGG organism pathway
Organism: Arcanobacterium phocisimile (Prokaryotes > Bacteria > Actinomycetota > Arcanobacterium)
Genes are placed on KEGG's reference pathway by orthology. The organism may not use every step.

## Genes
  JTE88_00400: peptidylprolyl isomerase [K03767; EC 5.2.1.8]

Name of this pathway: Viral life cycle - HIV-1 - Arcanobacterium phocisimile
KEGG pathway apho03250
Class: Genetic Information Processing > Information processing in viruses
